Propanoyl-CoA degradation in Tropicimonas isoalkanivorans

Class: Metabolic intermediate metabolism. Proteins placed by automatic annotation (unreviewed entries).

Sub-pathway: succinyl-CoA from propanoyl-CoA
Step 1 of 3: propionyl-CoA carboxylase (EC 6.4.1.3). Genes: SAMN04488094_10596 (A0A1I1JKR5)
  propanoyl-CoA + hydrogencarbonate + ATP = (S)-methylmalonyl-CoA + ADP + phosphate + H(+) [RHEA:23720]
